Organism: Zostera marina
Source: MapMan bin assignment (PLAZA 5.0)

Large subunit (1):
Zosma04g03450

Small subunit (2):
Zosma05g09940 Zosma05g10010

MapMan bin: Nucleotide metabolism > deoxynucleotides > biosynthesis > ribonucleoside-diphosphate reductase heterodimer
Identifier: 6.3.1.1
Parent bin: Nucleotide metabolism > deoxynucleotides > biosynthesis
Child terms with annotated genes: Nucleotide metabolism > deoxynucleotides > biosynthesis > ribonucleoside-diphosphate reductase heterodimer > large subunit (1); Nucleotide metabolism > deoxynucleotides > biosynthesis > ribonucleoside-diphosphate reductase heterodimer > small subunit (2)
